Phytic acid biosynthesis

Organism: Amborella trichopoda
Source: Plant Reactome R-ATR-9640027; GO: myo-inositol hexakisphosphate biosynthetic process (GO:0010264)

Inferred computationally, by protein orthology, from the curated rice pathway; names of forms and residue numbers follow that pathway's proteins.

Part of: Secondary metabolism
Contains the pathways:
- Phytic acid biosynthesis (lipid-independent)

Genes (sub-pathways included) (6): ITPK1, ITPK4, LOC18443476, LOC18445034, MIPS2, VTC4